Organism: Salvia bowleyana
Source: MapMan bin assignment (PLAZA 5.0)

Genes assigned to this bin (2):
- SalBow8G5548
- SalBow6G1409

MapMan bin: RNA biosynthesis > DNA-dependent RNA polymerase (Pol) complexes > Pol I-V shared regulatory components > subunit 4
Identifier: 15.1.6.2
Parent bin: RNA biosynthesis > DNA-dependent RNA polymerase (Pol) complexes > Pol I-V shared regulatory components
